# Chemical carcinogenesis - receptor activation - Rhinopithecus roxellana (golden snub-nosed monkey)
KEGG pathway rro05207
Organism: Rhinopithecus roxellana (golden snub-nosed monkey) (Eukaryotes > Animals > Mammals > Primates)
Genes are placed on KEGG's reference pathway by orthology. The organism may not use every step.
Class: Human Diseases > Cancer: overview

Carcinogenesis is a multistage process that consists of initiation, promotion, and progression stages. Chemicals or environmental factors may act at any of these stages to induce and/or enhance the carcinogenic process. Based on their mode-of-action, carcinogens can be classified as genotoxic or non-genotoxic. Genotoxic agent begins their action at the deoxyribonucleic acid (DNA) level, causing DNA damage through several mechanisms. Non-genotoxic carcinogens are chemicals that cause the development of tumors through multiple non-genotoxic events and epigenetic alterations without direct interaction with DNA. One non-genotoxic mechanism involves receptor activation. Biological mechanisms involving receptor activation fall into two broad categories: (i) those that involve cell surface receptors and some intracellular receptors that activate signal transduction pathways, resulting in biological responses, including gene transcription, and (ii) those that involve intracellular receptors that translocate into the nucleus and act as transcription factors regulating gene expression. Both classes of receptors can be involved in mechanisms of carcinogenesis.

Interactions and regulation (reference wiring, genes placed by orthology)
* Key: -> activation, -| inhibition, => induced expression, =| repressed expression, --- binding, -+- dissociation, ..> indirect effect, -/- lost interaction, ... state change.
* Nicotine -> CHRNA7; CHRNA4/CHRNB2; CHRNA3/CHRNB4; CHRNA3/CHRNB2
* CHRNA4/CHRNB2 -> JAK2
* JAK2 -> STAT3
* STAT3 => IKBKE; CCND1
* CHRNA7 -> ARRB2/ARRB1; JAK2
* ARRB2/ARRB1 -> SRC/115895854 [SRC]
* SRC/115895854 [SRC] -> RAF1
* RAF1 -> RB1
* RB1 -/- E2F1
* E2F1 => BIRC5; XIAP; CDC6; CDC25A
* 4-(N-Nitrosomethylamino)-1-(3-pyridyl)-1-butanone -> CHRNA7; CHRNA4/CHRNB2; CHRNA3/CHRNB4; CHRNA3/CHRNB2
* N'-Nitrosonornicotine -> CHRNA7; CHRNA4/CHRNB2; CHRNA3/CHRNB4; CHRNA3/CHRNB2
* Calcium cation -> PIK3CD group (PIK3CD, PIK3CB, PIK3CA, PIK3R3, PIK3R1, PIK3R2); HRAS/KRAS/NRAS
* PIK3CD group -> Phosphatidylinositol-3,4,5-trisphosphate
* Phosphatidylinositol-3,4,5-trisphosphate -> AKT3 group (AKT3, AKT1, AKT2, 115893905 [AKT])
* AKT3 group -> MTOR; NFKB1/RELA; BIRC5
* HRAS/KRAS/NRAS -> RAF1
* RAF1 -> MAP2K1/MAP2K2 (phosphorylation)
* MAP2K1/MAP2K2 -> MAPK1/MAPK3 (phosphorylation)
* MAPK1/MAPK3 -> FOS; JUN; MYC; BCL2
* Serotonin -> PRKCA/PRKCB/PRKCG (indirect effect)
* PRKCA/PRKCB/PRKCG -> RAF1
* Bombesin -> PRKCA/PRKCB/PRKCG (indirect effect)
* L-Adrenaline -> ADRB1/ADRB2/ADRB3
* ADRB1/ADRB2/ADRB3 -> GNAS/104663799 [GNAS]; GNAI3/GNAI2/GNAI1
* GNAI3/GNAI2/GNAI1 -> PIK3CD group
* AKT3 group -| BAD (phosphorylation)
* GNAS/104663799 [GNAS] -> ADCY1 group (ADCY1, ADCY2, ADCY3, ADCY4, ADCY5, ADCY6, ADCY7, ADCY8, ADCY9)
* ADCY1 group -> 3',5'-Cyclic AMP
* 3',5'-Cyclic AMP -> PRKACG/PRKACB/104661051 [PKA]
* PRKACG/PRKACB/104661051 [PKA] -> CREB1 group (CREB1, ATF2, ATF4, CREB3L2, CREB3L4, CREB3L3, CREB3L1, CREB3, CREB5, ATF6B) (phosphorylation)
* L-Noradrenaline -> ADRB1/ADRB2/ADRB3
* Nicotine -> ADRB1/ADRB2/ADRB3; CHRNA9
* CHRNA9 -> PIK3CD group
* PIK3CD group -> RPS6KA6 group (RPS6KA6, RPS6KA2, RPS6KA3, RPS6KA1)
* AKT3 group -> ESR1/ESR2 (phosphorylation)
* RPS6KA6 group -> ESR1/ESR2
* 4-(N-Nitrosomethylamino)-1-(3-pyridyl)-1-butanone -> ADRB1/ADRB2/ADRB3; CHRNA9
* Bisphenol A -> ESR1/ESR2
* ESR1/ESR2 -> SRC/115895854 [SRC]
* SRC/115895854 [SRC] -> HRAS/KRAS/NRAS
* MAPK1/MAPK3 -> ESR1/ESR2 (phosphorylation)
* Estradiol-17beta -> ESR1/ESR2
* Bisphenol A -> EGFR
* EGFR -> GRB2
* GRB2 -> SOS1/SOS2
* SOS1/SOS2 -> HRAS/KRAS/NRAS
* the complex of VDR/FOS/JUN + ESR1/ESR2 => CHRNA9; CCND3
* Arsenite/Sodium arsenite -> EGFR
* EGFR -> PIK3CD group
* AKT3 group -> MTOR (indirect effect)
* MTOR -| EIF4EBP1 (phosphorylation)
* MTOR -> RPS6KB1/RPS6KB2 (phosphorylation)
* Progesterone -> PAQR7/PAQR8/PAQR5; PGR; AR
* PAQR7/PAQR8/PAQR5 -> PIK3CD group
* Medroxyprogesterone acetate -> PAQR7/PAQR8/PAQR5; the complex of PGR + SRC/115895854 [SRC]; PGR; AR
* the complex of PGR + SRC/115895854 [SRC] -> PIK3CD group; GRB2
* PGR => CCND1; TNFSF11; STAT5A/104680321 [STAT5B]; BCL6; KLF5; KLF4; WNT1; NOTCH2; JAG1
* ESR1/ESR2 => EGF; FGF5 group (FGF5, FGF9, FGF10, FGF8, FGF7, FGF20, FGF6, FGF17, FGF18, FGF22, FGF16, FGF3, FGF4); DLL4/DLL1/DLL3
* 2,3,7,8-Tetrachlorodibenzodioxin -> AHR/104667616 [AHR]
* Benzo[a]pyrene -> AHR/104667616 [AHR]
* Hexachlorobenzene -> AHR/104667616 [AHR]
* 3,3',4,4',5-Pentachlorobiphenyl -> AHR/104667616 [AHR]
* DDT -> NR1I3
* the complex of AHR/104667616 [AHR] + ARNT => 104672151 [CYP1A1]; 104680972 [CYP1B1]; EPHX1 group (EPHX1, EPHX2, EPHX3, EPHX4); MGST2 group (MGST2, GSTM4, GSTO1, GSTO2, GSTA4, MGST3, MGST1, GSTM5, GSTM3, 104656061 [GST], 104656071 [GST], 104662429 [GST], 104662944 [GST], 104662954 [GST], 104662965 [GST], 104667407 [GST], 104667408 [GST], 104667412 [GST], 104667423 [GST], 104668124 [GST], 104675852 [GST]); UGT2A3 group (UGT2A3, 104663543 [UGT], 104664126 [UGT], 104664128 [UGT], 104664129 [UGT], 104666351 [UGT], 104666426 [UGT], 104667780 [UGT], 104667781 [UGT], 104668690 [UGT], 115892746 [UGT], 115893486 [UGT], 115893526 [UGT], 115896055 [UGT]); 104676093 [CYP2B6]/104676096 [CYP2B6]
* Bis(2-ethylhexyl)phthalate -> PPARA
* Di(2-ethylhexyl) adipate -> PPARA
* Nafenopin -> PPARA
* Clofibrate -> PPARA
* Phenobarbital -> NR1I3
* Gemfibrozil -> PPARA
* Trichloroacetate -> PPARA
* the complex of NR1I3 + RXRA/RXRB/RXRG => 104676093 [CYP2B6]/104676096 [CYP2B6]; 104673585 [CYP3A4]; 104672151 [CYP1A1]/104672152 [CYP1A2]
* PPARA --- RXRA/RXRB/RXRG

Genes
* 104663543: UDP-glucuronosyltransferase 2B33-like [K00699; EC 2.4.1.17]
* 104664126: UDP-glucuronosyltransferase 2B20 [K00699; EC 2.4.1.17]
* 104664128: UDP-glucuronosyltransferase 2B18 [K00699; EC 2.4.1.17]
* 104664129: UDP-glucuronosyltransferase 2B9 [K00699; EC 2.4.1.17]
* 104666351: UDP-glucuronosyltransferase 1-3 isoform X1 [K00699; EC 2.4.1.17]
* 104666426: LOW QUALITY PROTEIN: UDP-glucuronosyltransferase 1-5-like [K00699; EC 2.4.1.17]
* UGT2A3 (104667779): UDP-glucuronosyltransferase 2A3 [K00699; EC 2.4.1.17]
* 104667780: UDP-glucuronosyltransferase 2B19 [K00699; EC 2.4.1.17]
* 104667781: UDP-glucuronosyltransferase 2B30 [K00699; EC 2.4.1.17]
* 104668690: UDP-glucuronosyltransferase 2A2 isoform X1 [K00699; EC 2.4.1.17]
* 115892746: UDP-glucuronosyltransferase 2B33-like [K00699; EC 2.4.1.17]
* 115893486: UDP-glucuronosyltransferase 2B33 isoform X1 [K00699; EC 2.4.1.17]
* 115893526: UDP-glucuronosyltransferase 2B33-like [K00699; EC 2.4.1.17]
* 115896055: UDP-glucuronosyltransferase 2B23 isoform X1 [K00699; EC 2.4.1.17]
* MGST2 (104654333): microsomal glutathione S-transferase 2 isoform X1 [K00799; EC 2.5.1.18]
* GSTM4 (104656035): glutathione S-transferase Mu 4 isoform X1 [K00799; EC 2.5.1.18]
* 104656061: glutathione S-transferase Mu 2 isoform X3 [K00799; EC 2.5.1.18]
* 104656071: glutathione S-transferase Mu 5 [K00799; EC 2.5.1.18]
* GSTO1 (104656552): glutathione S-transferase omega-1 [K00799; EC 2.5.1.18]
* GSTO2 (104656553): glutathione S-transferase omega-2 [K00799; EC 2.5.1.18]
* 104662429: glutathione S-transferase Mu 2-like [K00799; EC 2.5.1.18]
* GSTA4 (104662936): glutathione S-transferase A4 [K00799; EC 2.5.1.18]
* 104662944: glutathione S-transferase A3 [K00799; EC 2.5.1.18]
* 104662954: glutathione S-transferase A1 [K00799; EC 2.5.1.18]
* 104662965: glutathione S-transferase A1-like [K00799; EC 2.5.1.18]
* 104667407: glutathione S-transferase theta-1 isoform X1 [K00799; EC 2.5.1.18]
* 104667408: glutathione S-transferase theta-2B [K00799; EC 2.5.1.18]
* 104667412: glutathione S-transferase theta-4 [K00799; EC 2.5.1.18]
* 104667423: glutathione S-transferase theta-4-like [K00799; EC 2.5.1.18]
* 104668124: microsomal glutathione S-transferase 1 [K00799; EC 2.5.1.18]
* MGST3 (104670178): microsomal glutathione S-transferase 3 [K00799; EC 2.5.1.18]
* MGST1 (104672059): microsomal glutathione S-transferase 1 [K00799; EC 2.5.1.18]
* 104675852: glutathione S-transferase omega-1-like isoform X1 [K00799; EC 2.5.1.18]
* GSTM5 (104678116): glutathione S-transferase Mu 5 [K00799; EC 2.5.1.18]
* GSTM3 (104680320): glutathione S-transferase Mu 3 isoform X1 [K00799; EC 2.5.1.18]
* PIK3CD (104663050): phosphatidylinositol 4,5-bisphosphate 3-kinase catalytic subunit delta isoform isoform X1 [K00922; EC 2.7.1.153]
* PIK3CB (104665061): phosphatidylinositol 4,5-bisphosphate 3-kinase catalytic subunit beta isoform isoform X1 [K00922; EC 2.7.1.153]
* PIK3CA (104670605): phosphatidylinositol 4,5-bisphosphate 3-kinase catalytic subunit alpha isoform [K00922; EC 2.7.1.153]
* EPHX1 (104660094): epoxide hydrolase 1 [K01253; EC 3.3.2.9]
* BAD (104673141): bcl2-associated agonist of cell death [K02158]
* BCL2 (104682248): apoptosis regulator Bcl-2 isoform X1 [K02161]
* CDC6 (104655109): cell division control protein 6 homolog isoform X3 [K02213]
* NFKB1 (104662315): nuclear factor NF-kappa-B p105 subunit isoform X1 [K02580]
* PIK3R3 (104662124): phosphatidylinositol 3-kinase regulatory subunit gamma [K02649]
* PIK3R1 (104675620): phosphatidylinositol 3-kinase regulatory subunit alpha isoform X1 [K02649]
* PIK3R2 (104680672): phosphatidylinositol 3-kinase regulatory subunit beta [K02649]
* PRKCA (104675428): protein kinase C alpha type isoform X1 [K02677; EC 2.7.11.13]
* HRAS (104654600): GTPase HRas isoform X1 [K02833]
* SOS1 (104663024): son of sevenless homolog 1 isoform X1 [K03099]
* SOS2 (104682751): son of sevenless homolog 2 isoform X1 [K03099]
* WNT1 (104679729): proto-oncogene Wnt-1 [K03209]
* HSP90AA1 (104654438): heat shock protein HSP 90-alpha [K04079]
* HSP90AB1 (104667373): heat shock protein HSP 90-beta [K04079]
* 104682584: LOW QUALITY PROTEIN: heat shock protein HSP 90-alpha-like [K04079]
* ADRB1 (104659193): beta-1 adrenergic receptor [K04141]
* ADRB2 (104680760): beta-2 adrenergic receptor [K04142]
* ADRB3 (104679651): LOW QUALITY PROTEIN: beta-3 adrenergic receptor [K04143]
* CACNA1A (104661142): voltage-dependent P/Q-type calcium channel subunit alpha-1A isoform X1 [K04344]
* 104661051: LOW QUALITY PROTEIN: cAMP-dependent protein kinase catalytic subunit alpha [K04345; EC 2.7.11.11]
* PRKACG (104662061): cAMP-dependent protein kinase catalytic subunit gamma isoform X1 [K04345; EC 2.7.11.11]
* PRKACB (104677489): cAMP-dependent protein kinase catalytic subunit beta isoform X1 [K04345; EC 2.7.11.11]
* EGF (104682421): pro-epidermal growth factor isoform X1 [K04357]
* FGF5 (104654819): fibroblast growth factor 5 isoform X1 [K04358]
* FGF9 (104656314): fibroblast growth factor 9 [K04358]
* FGF10 (104656317): fibroblast growth factor 10 [K04358]
* FGF8 (104656501): fibroblast growth factor 8 isoform X1 [K04358]
* FGF7 (104656917): fibroblast growth factor 7 [K04358]
* FGF20 (104658202): fibroblast growth factor 20 [K04358]
* FGF6 (104658983): fibroblast growth factor 6 [K04358]
* FGF17 (104663951): fibroblast growth factor 17 isoform X1 [K04358]
* FGF18 (104670122): fibroblast growth factor 18 [K04358]
* FGF22 (104671441): fibroblast growth factor 22 isoform X2 [K04358]
* FGF16 (104674686): fibroblast growth factor 16 [K04358]
* FGF3 (104677136): fibroblast growth factor 3 [K04358]
* FGF4 (104677137): fibroblast growth factor 4 [K04358]
* EGFR (104675886): LOW QUALITY PROTEIN: epidermal growth factor receptor [K04361; EC 2.7.10.1]
* GRB2 (104681311): growth factor receptor-bound protein 2 [K04364]
* RAF1 (104673299): RAF proto-oncogene serine/threonine-protein kinase isoform X2 [K04366; EC 2.7.11.1]
* MAP2K1 (104662575): dual specificity mitogen-activated protein kinase kinase 1 [K04368; EC 2.7.12.2]
* MAP2K2 (104665487): dual specificity mitogen-activated protein kinase kinase 2 [K04369; EC 2.7.12.2]
* MAPK1 (104676897): mitogen-activated protein kinase 1 [K04371; EC 2.7.11.24]
* MAPK3 (104681150): LOW QUALITY PROTEIN: mitogen-activated protein kinase 3 [K04371; EC 2.7.11.24]
* RPS6KA6 (104657930): ribosomal protein S6 kinase alpha-6 isoform X1 [K04373; EC 2.7.11.1]
* RPS6KA2 (104658904): ribosomal protein S6 kinase alpha-2 isoform X1 [K04373; EC 2.7.11.1]
* RPS6KA3 (104675232): ribosomal protein S6 kinase alpha-3 isoform X3 [K04373; EC 2.7.11.1]
* RPS6KA1 (104675748): ribosomal protein S6 kinase alpha-1 isoform X1 [K04373; EC 2.7.11.1]
* ATF4 (104682563): cyclic AMP-dependent transcription factor ATF-4 [K04374]
* MYC (104674798): myc proto-oncogene protein [K04377]
* FOS (104677590): LOW QUALITY PROTEIN: proto-oncogene c-Fos [K04379]
* ARRB2 (104663095): beta-arrestin-2 isoform X4 [K04439]
* ARRB1 (104665104): beta-arrestin-1 isoform X1 [K04439]
* JAK2 (104665700): tyrosine-protein kinase JAK2 isoform X1 [K04447; EC 2.7.10.2]
* JUN (104664278): transcription factor AP-1 [K04448]
* ATF2 (104672399): cyclic AMP-dependent transcription factor ATF-2 isoform X1 [K04450]
* AKT3 (104654186): RAC-gamma serine/threonine-protein kinase isoform X1 [K04456; EC 2.7.11.1]
* AKT1 (104673041): RAC-alpha serine/threonine-protein kinase [K04456; EC 2.7.11.1]
* AKT2 (104676121): RAC-beta serine/threonine-protein kinase isoform X1 [K04456; EC 2.7.11.1]
* 115893905: RAC-gamma serine/threonine-protein kinase isoform X1 [K04456; EC 2.7.11.1]
* CCND1 (104677168): G1/S-specific cyclin-D1 [K04503]
* GNAI3 (104655987): guanine nucleotide-binding protein G(i) subunit alpha [K04630]
* GNAI2 (104667102): guanine nucleotide-binding protein G(i) subunit alpha-2 isoform X1 [K04630]
* GNAI1 (104673307): guanine nucleotide-binding protein G(i) subunit alpha-1 [K04630]
* GNAS (104663797): guanine nucleotide-binding protein G(s) subunit alpha isoforms XLas isoform X1 [K04632]
* 104663799: neuroendocrine secretory protein 55 [K04632]
* RPS6KB1 (104662932): ribosomal protein S6 kinase beta-1 isoform X1 [K04688; EC 2.7.11.1]
* RPS6KB2 (104664740): ribosomal protein S6 kinase beta-2 isoform X1 [K04688; EC 2.7.11.1]
* STAT3 (104680286): signal transducer and activator of transcription 3 isoform X3 [K04692]
* XIAP (104655196): E3 ubiquitin-protein ligase XIAP [K04725; EC 2.3.2.27]
* RELA (104664815): transcription factor p65 [K04735]
* CHRNA3 (104677977): neuronal acetylcholine receptor subunit alpha-3 isoform X2 [K04805]
* CHRNA4 (104663897): LOW QUALITY PROTEIN: neuronal acetylcholine receptor subunit alpha-4 [K04806]
* CHRNA7 (104668890): neuronal acetylcholine receptor subunit alpha-7 isoform X1 [K04809]
* CHRNA9 (104679142): neuronal acetylcholine receptor subunit alpha-9 [K04810]
* CHRNB2 (104663491): neuronal acetylcholine receptor subunit beta-2 [K04813]
* CHRNB4 (104677975): neuronal acetylcholine receptor subunit beta-4 [K04815]
* CACNA1B (104669605): voltage-dependent N-type calcium channel subunit alpha-1B isoform X1 [K04849]
* CACNA1C (104659017): voltage-dependent L-type calcium channel subunit alpha-1C isoform X1 [K04850]
* CACNA1D (104672388): voltage-dependent L-type calcium channel subunit alpha-1D isoform X1 [K04851]
* CACNA1F (104661816): voltage-dependent L-type calcium channel subunit alpha-1F isoform X5 [K04853]
* CACNA1S (104661868): LOW QUALITY PROTEIN: voltage-dependent L-type calcium channel subunit alpha-1S [K04857]
* VEGFA (104667362): vascular endothelial growth factor A isoform X1 [K05448]
* TNFSF11 (104671084): tumor necrosis factor ligand superfamily member 11 isoform X1 [K05473]
* SRC (104655840): proto-oncogene tyrosine-protein kinase Src [K05704; EC 2.7.10.2]
* 115895854: proto-oncogene tyrosine-protein kinase Src-like [K05704; EC 2.7.10.2]
* CREB1 (104680220): cyclic AMP-responsive element-binding protein 1 isoform X1 [K05870]
* DLL4 (104666892): delta-like protein 4 [K06051]
* DLL1 (104674405): delta-like protein 1 [K06051]
* DLL3 (104676143): delta-like protein 3 isoform X1 [K06051]
* JAG1 (104655766): protein jagged-1 [K06052]
* RB1 (104662760): retinoblastoma-associated protein [K06618]
* CDC25A (104671299): M-phase inducer phosphatase 1 isoform X1 [K06645; EC 3.1.3.48]
* MTOR (104654362): serine/threonine-protein kinase mTOR isoform X1 [K07203; EC 2.7.11.1]
* EIF4EBP1 (104679650): eukaryotic translation initiation factor 4E-binding protein 1 [K07205]
* IKBKE (104661734): inhibitor of nuclear factor kappa-B kinase subunit epsilon [K07211; EC 2.7.11.10]
* PPARA (104675861): peroxisome proliferator-activated receptor alpha [K07294]
* 104672151: cytochrome P450 1A1 isoform X1 [K07408; EC 1.14.14.1]
* 104672152: LOW QUALITY PROTEIN: cytochrome P450 1A2 [K07409; EC 1.14.14.1]
* 104680972: cytochrome P450 1B1 [K07410; EC 1.14.14.1]
* KRAS (104670041): GTPase KRas isoform X1 [K07827]
* NRAS (104669078): GTPase NRas [K07828]
* ADCY1 (104671165): adenylate cyclase type 1 isoform X1 [K08041; EC 4.6.1.1]
* ADCY2 (104674083): adenylate cyclase type 2 isoform X1 [K08042; EC 4.6.1.1]
* ADCY3 (104658457): adenylate cyclase type 3 isoform X1 [K08043; EC 4.6.1.1]
* ADCY4 (104662674): adenylate cyclase type 4 isoform X1 [K08044; EC 4.6.1.1]
* ADCY5 (104668142): adenylate cyclase type 5 [K08045; EC 4.6.1.1]
* ADCY6 (104654871): adenylate cyclase type 6 [K08046; EC 4.6.1.1]
* ADCY7 (104672569): adenylate cyclase type 7 isoform X1 [K08047; EC 4.6.1.1]
* ADCY8 (104675683): adenylate cyclase type 8 isoform X1 [K08048; EC 4.6.1.1]
* ADCY9 (104672288): adenylate cyclase type 9 isoform X1 [K08049; EC 4.6.1.1]
* RXRA (104669710): retinoic acid receptor RXR-alpha isoform X3 [K08524]
* RXRB (104657982): retinoic acid receptor RXR-beta isoform X3 [K08525]
* RXRG (104670175): retinoic acid receptor RXR-gamma isoform X1 [K08526]
* VDR (104654837): vitamin D3 receptor [K08539]
* NR1I3 (104665344): nuclear receptor subfamily 1 group I member 3 isoform X1 [K08541]
* ESR1 (104657857): estrogen receptor isoform X1 [K08550]
* ESR2 (104678417): estrogen receptor beta isoform X1 [K08551]
* PGR (104658433): progesterone receptor isoform X3 [K08556]
* AR (104668178): androgen receptor [K08557]
* EPHX2 (104673945): bifunctional epoxide hydrolase 2 [K08726; EC 3.3.2.10, 3.1.3.76]
* BIRC5 (104659300): baculoviral IAP repeat-containing protein 5 [K08731]
* CREB5 (104681895): cyclic AMP-responsive element-binding protein 5 isoform X1 [K09047]
* CREB3L2 (104656623): cyclic AMP-responsive element-binding protein 3-like protein 2 [K09048]
* CREB3L4 (104663511): cyclic AMP-responsive element-binding protein 3-like protein 4 [K09048]
* CREB3L3 (104665486): cyclic AMP-responsive element-binding protein 3-like protein 3 isoform X1 [K09048]
* CREB3L1 (104668385): cyclic AMP-responsive element-binding protein 3-like protein 1 [K09048]
* CREB3 (104672444): cyclic AMP-responsive element-binding protein 3 [K09048]
* ATF6B (104674035): cyclic AMP-dependent transcription factor ATF-6 beta isoform X1 [K09049]
* 104667616: uncharacterized protein LOC104667616 [K09093]
* AHR (104674165): aryl hydrocarbon receptor [K09093]
* ARNT (104681067): LOW QUALITY PROTEIN: aryl hydrocarbon receptor nuclear translocator [K09097]
* KLF5 (104673565): Krueppel-like factor 5 [K09206]
* HSP90B1 (104657467): endoplasmin [K09487]
* 104667809: heat shock protein 90kDa beta [K09487]
* CCND3 (104667309): G1/S-specific cyclin-D3 isoform X1 [K10152]
* STAT5A (104680310): signal transducer and activator of transcription 5A isoform X1 [K11223]
* 104680321: signal transducer and activator of transcription 5B isoform X1 [K11224]
* KPNB1 (104674886): importin subunit beta-1 [K14293]
* KPNA6 (104654676): importin subunit alpha-6/7 [K15042]
* KPNA5 (104670066): importin subunit alpha-6/7 [K15042]
* KPNA7 (104672076): importin subunit alpha-1/8 [K15043]
* KPNA2 (104678394): importin subunit alpha-1/8 [K15043]
* BCL6 (104653561): LOW QUALITY PROTEIN: B-cell lymphoma 6 protein [K15618]
* PTGES3 (104673662): prostaglandin E synthase 3 isoform X1 [K15730; EC 5.3.99.3]
* E2F1 (104660298): transcription factor E2F1 [K17454]
* 104673585: LOW QUALITY PROTEIN: cytochrome P450 3A8 [K17689; EC 1.14.13.32, 1.14.14.55, 1.14.14.56, 1.14.14.57, 1.14.14.73, 1.14.14.-]
* 104676093: cytochrome P450 family 2 subfamily B6 [K17709; EC 1.14.14.-]
* 104676096: cytochrome P450 family 2 subfamily B6 [K17709; EC 1.14.14.-]
* AIP (104664733): AH receptor-interacting protein isoform X1 [K17767]
* AIPL1 (104673750): aryl-hydrocarbon-interacting protein-like 1 isoform X1 [K17767]
* KLF4 (104669110): Krueppel-like factor 4 isoform X1 [K17846]
* FGF2 (104661758): fibroblast growth factor 2 [K18497]
* PRKCB (104665907): protein kinase C beta type isoform X1 [K19662; EC 2.7.11.13]
* PRKCG (104676027): protein kinase C gamma type isoform X1 [K19663; EC 2.7.11.13]
* NOTCH2 (104660335): neurogenic locus notch homolog protein 2 isoform X1 [K20994]
* EPHX3 (104661024): epoxide hydrolase 3 [K22368; EC 3.3.2.10]
* EPHX4 (104667815): epoxide hydrolase 4 [K22369; EC 3.3.-.-]
* KPNA3 (104662740): importin subunit alpha-4/3 [K23583]
* KPNA4 (104665019): importin subunit alpha-4/3 [K23583]
* KPNA1 (104667923): importin subunit alpha-5 [K23940]
* PAQR7 (104656088): membrane progestin receptor alpha [K25039]
* PAQR8 (104663047): membrane progestin receptor beta [K25040]
* PAQR5 (104662607): membrane progestin receptor gamma [K25041]
